Tetrahydrofolate interconversion in Saccharopolyspora terrae

Class: One-carbon metabolism. Proteins placed by automatic annotation (unreviewed entries).

Member: glycine hydroxymethyltransferase (EC 2.1.2.1). Genes: glyA (E1181_26245, A0A4R4VLZ1), glyA (E1181_21060, A0A4V2YAC6)
  (6R)-5,10-methylene-5,6,7,8-tetrahydrofolate + glycine + H2O = (6S)-5,6,7,8-tetrahydrofolate + L-serine [RHEA:15481]
Member: methylenetetrahydrofolate reductase (NADH) (EC 1.5.1.54); methylenetetrahydrofolate reductase [NAD(P)H] (EC 1.5.1.20). Genes: E1181_28110 (A0A4R4VDW6), E1181_07115 (A0A4R4VRD8)
  (6S)-5-methyl-5,6,7,8-tetrahydrofolate + NAD(+) = (6R)-5,10-methylene-5,6,7,8-tetrahydrofolate + NADH + H(+) [RHEA:19821]
Member: formate--tetrahydrofolate ligase (EC 6.3.4.3). Genes: fhs (E1181_28105, A0A4R4VDS1)
  (6S)-5,6,7,8-tetrahydrofolate + formate + ATP = (6R)-10-formyltetrahydrofolate + ADP + phosphate [RHEA:20221]
Member: methylenetetrahydrofolate dehydrogenase (NADP(+)) (EC 1.5.1.5); methenyltetrahydrofolate cyclohydrolase (EC 3.5.4.9). Genes: folD (E1181_24545, A0A4R4V8Z8)
  (6R)-5,10-methylene-5,6,7,8-tetrahydrofolate + NADP(+) = (6R)-5,10-methenyltetrahydrofolate + NADPH [RHEA:22812]
  (6R)-5,10-methenyltetrahydrofolate + H2O = (6R)-10-formyltetrahydrofolate + H(+) [RHEA:23700]
Member: methenyltetrahydrofolate cyclohydrolase (EC 3.5.4.9); methylenetetrahydrofolate dehydrogenase (NADP(+)) (EC 1.5.1.5). Genes: folD (E1181_26280, A0A4R4VBX1)
  (6R)-5,10-methenyltetrahydrofolate + H2O = (6R)-10-formyltetrahydrofolate + H(+) [RHEA:23700]
  (6R)-5,10-methylene-5,6,7,8-tetrahydrofolate + NADP(+) = (6R)-5,10-methenyltetrahydrofolate + NADPH [RHEA:22812]
Other members. Genes: E1181_13455 (A0A4R4VPT0)
